L-tryptophan biosynthesis in Paraburkholderia fynbosensis

Class: Amino-acid biosynthesis. Proteins placed by automatic annotation (unreviewed entries).

Sub-pathway: L-tryptophan from chorismate
Step 1 of 5: anthranilate synthase (EC 4.1.3.27). Genes: trpE (LMG27177_05582, A0A6J5GNC4)
  chorismate + L-glutamine = anthranilate + pyruvate + L-glutamate + H(+) [RHEA:21732]
Step 2 of 5: anthranilate phosphoribosyltransferase (EC 2.4.2.18). Genes: trpD (LMG27177_05580, A0A6J5GN21)
  N-(5-phospho-beta-D-ribosyl)anthranilate + diphosphate = 5-phospho-alpha-D-ribose 1-diphosphate + anthranilate [RHEA:11768]
Step 3 of 5: phosphoribosylanthranilate isomerase (EC 5.3.1.24). Genes: trpF (LMG27177_06445, A0A6J5GY39)
  N-(5-phospho-beta-D-ribosyl)anthranilate = 1-(2-carboxyphenylamino)-1-deoxy-D-ribulose 5-phosphate [RHEA:21540]
Step 4 of 5: indole-3-glycerol-phosphate synthase (EC 4.1.1.48). Genes: trpC (LMG27177_05579, A0A6J5GQB8)
  1-(2-carboxyphenylamino)-1-deoxy-D-ribulose 5-phosphate + H(+) = (1S,2R)-1-C-(indol-3-yl)glycerol 3-phosphate + CO2 + H2O [RHEA:23476]
Step 5 of 5: tryptophan synthase (EC 4.2.1.20). Genes: trpB (LMG27177_06444, A0A6J5GXD2), trpA (LMG27177_06442, A0A6J5GZ26)
  (1S,2R)-1-C-(indol-3-yl)glycerol 3-phosphate + L-serine = D-glyceraldehyde 3-phosphate + L-tryptophan + H2O [RHEA:10532]
